EMBL GEMs Niabella ginsenosidivorans BS26: Methylglyoxal Metabolism
Organism: Niabella ginsenosidivorans BS26
4 reactions and 5 genes.
The model file names no subsystems; reactions are grouped by the subsystem or pathway that their identifiers have in BiGG, VMH, KEGG or MetaCyc, so a group may be only a fragment of its pathway.

1. Hydroxyacylglutathione hydrolase (GLYOX), EC 3.1.2.6
   H2O + (R)-S-Lactoylglutathione → Reduced glutathione + H+ + D-Lactate  (cytosol)
   Genes: WP_067761029.1

2. Lacaldehyde reductase (R-propane-1,2-diol forming) (LCARR), EC 1.1.1.77
   H+ + D-Lactaldehyde + NADH ⇌ (R)-Propane-1,2-diol + NAD+  (cytosol)
   Genes: WP_067762044.1

3. Methylglyoxal synthase (MGSA), EC 4.2.3.3
   Dihydroxyacetone phosphate → Methylglyoxal + Phosphate  (cytosol)
   Genes: WP_067759680.1 or WP_084490353.1 (can also be spontaneous)

4. Aldose reductase (methylglyoxal) (ALR2), EC 1.1.1.-
   H+ + Methylglyoxal + NADPH → Acetol + NADP+  (cytosol)
   Genes: WP_067758106.1